16bestgem Undaria pinnatifida: phenylethanol biosynthesis
Organism: Undaria pinnatifida
3 reactions and 37 genes.

- L-phenylalanine + H+ -> 2-phenylethylamine + CO2 in the cytosol. L-Phenylalanine carboxy-lyase, encoded by (UNPIN1974CG0010 and UNPIN0448CG0120 and UNPIN1456CG0010 and UNPIN0448CG0140) or (UNPIN0597CG0070) or (UNPIN0501CG0090 and UNPIN0501CG0070) or (UNPIN0501CG0070) or (UNPIN0501CG0090) or (UNPIN0448CG0110) or (UNPIN0501CG0100 and UNPIN0501CG0090 and UNPIN0501CG0070) or (UNPIN0448CG0120 and UNPIN1456CG0010 and UNPIN0448CG0140 and UNPIN0448CG0110 and UNPIN1974CG0010) or (UNPIN0045CG0280).
- 2-phenylethylamine + dioxygen + H2O -> phenylacetaldehyde + ammonium + hydrogen peroxide in the cytosol. phenylethylamine oxidase, encoded by (UNPIN0085CG0280) or (UNPIN0026CG0130) or (UNPIN0539CG0010) or (UNPIN0579CG0030) or (UNPIN0084CG0330) or (UNPIN0058CG0430 and UNPIN0535CG0120 and UNPIN3754CG0010).
- 2-phenylethanol + NAD+ <-> H+ + phenylacetaldehyde + NADH in the cytosol. Phenylethylalcohol:NAD+ oxidoreductase, encoded by (UNPIN0250CG0020) or (UNPIN0889CG0010) or (UNPIN0280CG0070) or (UNPIN2591CG0010 and UNPIN1120CG0040 and UNPIN2893CG0010 and UNPIN2812CG0010) or (UNPIN2591CG0010 and UNPIN1120CG0040 and UNPIN2893CG0010 and UNPIN2812CG0010 and UNPIN0460CG0010) or (UNPIN0048CG0030 and UNPIN0915CG0060 and UNPIN0915CG0050 and UNPIN0048CG0040 and UNPIN0048CG0010 and UNPIN0048CG0020 and UNPIN0048CG0050) or (UNPIN0889CG0020 and UNPIN0889CG0010) or (UNPIN0018CG0230) or (UNPIN0053CG0130) or (UNPIN1120CG0030).

Genes: UNPIN1974CG0010, UNPIN0448CG0120, UNPIN1456CG0010, UNPIN0448CG0140, UNPIN0597CG0070, UNPIN0501CG0090, UNPIN0501CG0070, UNPIN0448CG0110, UNPIN0501CG0100, UNPIN0045CG0280, UNPIN0085CG0280, UNPIN0026CG0130, UNPIN0539CG0010, UNPIN0579CG0030, UNPIN0084CG0330, UNPIN0058CG0430, UNPIN0535CG0120, UNPIN3754CG0010, UNPIN0250CG0020, UNPIN0889CG0010, UNPIN0280CG0070, UNPIN2591CG0010, UNPIN1120CG0040, UNPIN2893CG0010, UNPIN2812CG0010, UNPIN0460CG0010, UNPIN0048CG0030, UNPIN0915CG0060, UNPIN0915CG0050, UNPIN0048CG0040, UNPIN0048CG0010, UNPIN0048CG0020, UNPIN0048CG0050, UNPIN0889CG0020, UNPIN0018CG0230, UNPIN0053CG0130, UNPIN1120CG0030